RNA processing > pre-mRNA splicing > U12-type-intron-specific minor spliceosome > U11/U12 small nuclear ribonucleoprotein particle (snRNP) > RNA chaperone (U11/U12-31K)
Carpinus fangiana, MapMan bin assignment (PLAZA 5.0)

Identifier: 16.2.4.2.3
Parent bin: RNA processing > pre-mRNA splicing > U12-type-intron-specific minor spliceosome > U11/U12 small nuclear ribonucleoprotein particle (snRNP)

Genes assigned to this bin (1):
- Cfa006631
